Clusters of the STRING functional association network
Organism: Lactobacillus amylovorus
Each line gives the genes, then the name.

ADZ06230.1, ADZ06768.1, ADZ07706.1, ADZ07707.1, ADZ07708.1, ADZ07709.1, ADZ07710.1, ADZ07712.1, galT, galK, ADZ07719.1, ADZ07720.1, ADZ07721.1, ADZ07722.1, ADZ07723.1, galE, ADZ07725.1, ADZ07880.1, ADZ07881.1, ADZ07882.1, ADZ07883.1, ADZ07884.1, ADZ08122.1, ADZ08123.1, ADZ08124.1, ADZ08125.1, pgmB, ADZ08127.1 -> Mixed, incl. Galactose metabolism, and ABC-type maltose transporter activity
ADZ06768.1, ADZ07707.1, ADZ07708.1, ADZ07709.1, ADZ07710.1, ADZ07880.1, ADZ07881.1, ADZ07882.1, ADZ07883.1, ADZ07884.1, ADZ08122.1, ADZ08123.1, ADZ08124.1, ADZ08125.1 -> Mixed, incl. ABC-type maltose transporter activity, and Bacterial extracellular solute-binding protein
ADZ07707.1, ADZ07708.1, ADZ07709.1, ADZ07710.1, ADZ08122.1, ADZ08123.1, ADZ08124.1, ADZ08125.1 -> ABC-type maltose transporter activity, and TOBE domain
ADZ07880.1, ADZ07881.1, ADZ07882.1, ADZ07883.1, ADZ07884.1 -> Mixed, incl. TOBE domain, and Ribonuclease J, domain 2
ADZ07706.1, ADZ07712.1, galT, galK, ADZ07719.1, ADZ07720.1, ADZ07721.1, ADZ07722.1, ADZ07723.1, galE, ADZ07725.1 -> Galactosidase activity, and Galactose metabolic process
ADZ07706.1, ADZ07719.1, ADZ07720.1, ADZ07721.1, ADZ07722.1, ADZ07723.1 -> Galactosidase activity, and Bacterial regulatory proteins, lacI family
ADZ07712.1, galT, galK, galE, ADZ07725.1 -> Galactose metabolism, and Racemase and epimerase activity, acting on carbohydrates and derivatives
ADZ07943.1, ADZ07944.1, ADZ07945.1, ADZ07946.1, ADZ07947.1, nanE -> Mixed, incl. Lipase activity, and Amino sugar catabolic process
ADZ06282.1, ADZ06365.1, ADZ06366.1, ADZ06655.1, ADZ06664.1, ADZ07285.1, ADZ07286.1, ADZ07287.1, ADZ07288.1, ADZ07289.1, ADZ07290.1, ADZ07291.1, ADZ07477.1, ADZ07702.1, ADZ07711.1, ADZ07856.1, ADZ07939.1 -> Mixed, incl. Transcription regulator HTH-like, and Gfo/Idh/MocA-like oxidoreductase, N-terminal
ADZ07285.1, ADZ07286.1, ADZ07287.1, ADZ07289.1, ADZ07290.1, ADZ07291.1 -> Mixed, incl. Bacterial transferase hexapeptide (six repeats), and Helix-turn-helix protein RpiR
ADZ06282.1, ADZ06655.1, ADZ06664.1, ADZ07711.1, ADZ07856.1, ADZ07939.1 -> Transcription regulator HTH-like, and AraC-like ligand binding domain
atpB, atpE, atpF, atpH, atpA, atpG, atpD, atpC -> ATP synthesis
ADZ06218.1, ADZ06219.1, ADZ06896.1, ADZ06897.1, ADZ06898.1, ADZ07099.1 -> Mixed, incl. Glyoxylate and dicarboxylate metabolism, and PRD domain
ADZ06243.1, ADZ06437.1, ADZ06439.1, ADZ06656.1, ADZ07017.1, ADZ07154.1, ADZ07155.1, ADZ07156.1, ADZ07170.1, ADZ07171.1, ADZ07172.1, ADZ07173.1, ADZ07304.1, ADZ07561.1, ADZ07562.1, ADZ07563.1, ADZ08151.1, ADZ08152.1, ADZ08153.1, ADZ08154.1, ADZ08155.1 -> Mixed, incl. Amino acid permease, and Amino acid permease
ADZ06243.1, ADZ06437.1, ADZ06439.1, ADZ07017.1, ADZ07154.1, ADZ07155.1, ADZ07156.1, ADZ07170.1, ADZ07171.1, ADZ07172.1, ADZ07173.1, ADZ07304.1, ADZ07561.1, ADZ07562.1, ADZ07563.1 -> Mixed, incl. Amino acid permease, and Glycosyl hydrolase, all-beta
ADZ06243.1, ADZ07017.1, ADZ07170.1, ADZ07171.1, ADZ07172.1, ADZ07173.1 -> Amino acid permease, and Extracellular matrix
ADZ06437.1, ADZ06439.1, ADZ07304.1, ADZ07561.1, ADZ07562.1, ADZ07563.1 -> Mixed, incl. Sugar transport protein, and Enzyme regulator activity
ADZ08151.1, ADZ08152.1, ADZ08153.1, ADZ08154.1, ADZ08155.1 -> Amino acid permease, conserved site, and Glutamine amidotransferase class-I
ADZ06429.1, ADZ06430.1, ADZ06431.1, ADZ06432.1, ADZ06433.1, ADZ06435.1, ADZ06821.1, ybaK, prmA, ADZ07089.1, ADZ07090.1, dtd, ADZ07238.1, ADZ07239.1, ADZ07240.1, ADZ07241.1, ADZ07242.1, ADZ07243.1, ADZ07244.1, ADZ07246.1, ADZ07247.1, ADZ07248.1, ADZ07249.1, ppk, ADZ07251.1, ADZ07252.1, ADZ07697.1, ADZ08208.1 -> Mostly uncharacterized, incl. RelA/SpoT, and Exopolyphosphatase activity
ADZ06821.1, ybaK, prmA, ADZ07089.1, ADZ07090.1, dtd, ADZ07238.1, ADZ07239.1, ADZ07240.1, ADZ07241.1, ADZ07242.1, ADZ07243.1, ADZ07244.1, ADZ07246.1, ADZ07247.1, ADZ07248.1, ADZ07249.1, ppk, ADZ07251.1, ADZ07252.1, ADZ07697.1, ADZ08208.1 -> Mixed, incl. RelA/SpoT, and Exopolyphosphatase activity
ADZ06821.1, ybaK, prmA, ADZ07089.1, ADZ07090.1, dtd, ADZ07246.1, ADZ07247.1, ADZ07248.1, ADZ07249.1, ppk, ADZ07251.1, ADZ07252.1, ADZ07697.1 -> Mixed, incl. RelA/SpoT, and Exopolyphosphatase activity
ADZ06821.1, ADZ07249.1, ppk, ADZ07251.1, ADZ07252.1, ADZ07697.1 -> Exopolyphosphatase activity, and RelA/SpoT
ybaK, prmA, ADZ07089.1, ADZ07090.1, dtd -> aminoacyl-tRNA editing activity, and TGS domain
ADZ07239.1, ADZ07240.1, ADZ07241.1, ADZ07242.1, ADZ07243.1, ADZ07244.1 -> Mixed, incl. Monooxygenase, and NADP-dependent oxidoreductase domain superfamily
ADZ06429.1, ADZ06430.1, ADZ06431.1, ADZ06432.1, ADZ06433.1, ADZ06435.1 -> Mixed, incl. Polyphosphate kinase activity, and Acetyltransferase (GNAT) domain
ADZ07032.1, ADZ07100.1, ADZ07101.1, ADZ07104.1, rnz, ADZ07106.1, ADZ07107.1, ADZ07109.1, ADZ07219.1, ADZ07220.1, ADZ07221.1, ADZ07222.1, ADZ07223.1, ADZ07224.1, ADZ07225.1, ADZ07226.1, ADZ07227.1, ADZ07228.1, ADZ07229.1, ADZ07329.1, ADZ07330.1, ADZ07684.1, ADZ07685.1, ADZ07686.1, ADZ07687.1, ADZ07763.1, ADZ08188.1 -> Mixed, incl. Nucleoside metabolic process, and ABC transporter substrate-binding protein PnrA-like
ADZ07032.1, ADZ07100.1, ADZ07101.1, ADZ07104.1, rnz, ADZ07106.1, ADZ07107.1, ADZ07109.1, ADZ07219.1, ADZ07220.1, ADZ07221.1, ADZ07222.1, ADZ07223.1, ADZ07224.1, ADZ07225.1, ADZ07226.1, ADZ07227.1, ADZ07228.1, ADZ07229.1, ADZ07329.1, ADZ07330.1, ADZ07763.1 -> Mixed, incl. Nucleoside metabolic process, and Acyltransferase family
ADZ07032.1, ADZ07109.1, ADZ07219.1, ADZ07220.1, ADZ07221.1, ADZ07222.1, ADZ07223.1, ADZ07224.1, ADZ07225.1, ADZ07226.1, ADZ07227.1, ADZ07228.1, ADZ07229.1, ADZ07329.1, ADZ07330.1, ADZ07763.1 -> Mixed, incl. Nucleoside metabolic process, and 5-Nucleotidase/apyrase
ADZ07219.1, ADZ07220.1, ADZ07221.1, ADZ07223.1, ADZ07224.1, ADZ07225.1, ADZ07226.1, ADZ07227.1, ADZ07228.1, ADZ07229.1 -> Mixed, incl. Phosphorylase superfamily, and Protein of unknown function DUF6176
ADZ07223.1, ADZ07224.1, ADZ07225.1, ADZ07226.1, ADZ07227.1 -> Phosphorylase superfamily, and Protein kinase-like domain superfamily
ADZ07032.1, ADZ07109.1, ADZ07222.1, ADZ07329.1, ADZ07330.1, ADZ07763.1 -> Mixed, incl. Cytidine deamination, and 5-Nucleotidase/apyrase
ADZ07100.1, ADZ07101.1, ADZ07104.1, rnz, ADZ07106.1, ADZ07107.1 -> Mixed, incl. Acyltransferase family, and tRNA 3-trailer cleavage
ADZ07684.1, ADZ07685.1, ADZ07686.1, ADZ07687.1, ADZ08188.1 -> ABC transporter substrate-binding protein PnrA-like, and ABC transporter, permease
ADZ06553.1, ADZ06554.1, ADZ06576.1, ADZ06577.1, frc, ADZ06579.1, ADZ06580.1, rex, ADZ06653.1, ADZ06654.1, ADZ07094.1, ADZ07230.1, ADZ07231.1, ADZ07333.1, ADZ07334.1, ADZ07335.1, ADZ07336.1, ADZ07337.1, ADZ07476.1, ADZ07983.1, ADZ07984.1, ADZ07985.1, ADZ08010.1, ADZ08011.1, ADZ08012.1, ADZ08013.1, ADZ08014.1, ADZ08015.1, ADZ08016.1, ADZ08017.1, ADZ08018.1, ADZ08019.1 -> Mostly uncharacterized, incl. DNA integration, and CoA-transferase family III
ADZ07333.1, ADZ07334.1, ADZ07335.1, ADZ07336.1, ADZ07337.1, ADZ07983.1, ADZ07984.1, ADZ07985.1, ADZ08010.1, ADZ08011.1, ADZ08012.1, ADZ08013.1, ADZ08014.1, ADZ08015.1, ADZ08016.1, ADZ08017.1, ADZ08018.1, ADZ08019.1 -> Mostly uncharacterized, incl. Primosome complex, and Exodeoxyribonuclease V complex
ADZ07983.1, ADZ07984.1, ADZ07985.1, ADZ08010.1, ADZ08011.1, ADZ08012.1, ADZ08013.1, ADZ08014.1, ADZ08016.1, ADZ08018.1, ADZ08019.1 -> Mixed, incl. Primosome complex, and Exodeoxyribonuclease V complex
ADZ08010.1, ADZ08011.1, ADZ08012.1, ADZ08014.1, ADZ08016.1 -> Mixed, incl. DNA strand elongation, and Exodeoxyribonuclease V complex
ADZ07333.1, ADZ07334.1, ADZ07335.1, ADZ07336.1, ADZ07337.1 -> Mixed, incl. Fido-like domain superfamily, and Periplasmic space
ADZ06553.1, ADZ06554.1, ADZ06576.1, ADZ06577.1, frc, ADZ06579.1, ADZ06580.1, rex, ADZ06653.1, ADZ06654.1, ADZ07094.1, ADZ07230.1, ADZ07231.1, ADZ07476.1 -> Mixed, incl. CoA-transferase family III, and Trp repressor/replication initiator
ADZ06553.1, ADZ06576.1, ADZ06577.1, frc, ADZ06579.1 -> CoA-transferase family III, and Receptor
